Pathway: Pinene, camphor and geraniol degradation - Caldinitratiruptor microaerophilus
KEGG pathway cmic00907
Organism: Caldinitratiruptor microaerophilus (Prokaryotes > Bacteria > Clostridia > Caldinitratiruptor)
The steps and any description are KEGG's general ones. This genome's genes are matched to them by orthology.
Class: Metabolism > Metabolism of terpenoids and polyketides

## Reactions
3-Hydroxy-3-(4-methylpent-3-en-1-yl)glutaryl-CoA => 7-Methyl-3-oxo-6-octenoyl-CoA. 3-Hydroxy-3-(4-methylpent-3-en-1-yl)glutaryl-CoA <=> 7-Methyl-3-oxo-6-octenoyl-CoA + Acetate (R08090, EC 4.1.3.4). Catalysed by hydroxymethylglutaryl-CoA lyase: yngG (caldi_05570).
7-Methyl-3-oxo-6-octenoyl-CoA => 5-Methylhex-4-enoyl-CoA. 7-Methyl-3-oxo-6-octenoyl-CoA + CoA <=> 5-Methylhex-4-enoyl-CoA + Acetyl-CoA (R08091, EC 2.3.1.16). Catalysed by acetyl-CoA acyltransferase: caldi_00340.
5-Methyl-3-oxo-4-hexenoyl-CoA => 3-Methylcrotonyl-CoA. 5-Methyl-3-oxo-4-hexenoyl-CoA + CoA <=> 3-Methylcrotonyl-CoA + Acetyl-CoA (R08095, EC 2.3.1.16). Catalysed by acetyl-CoA acyltransferase: caldi_00340.

## Compounds on the reference map, across all species
Acetyl-CoA; 2-Methylpropanoyl-CoA; (+)-Camphor; (-)-Camphor; 3-(4-Methylpent-3-en-1-yl)pent-2-enedioyl-CoA; Geranial; Geraniol; Geranoyl-CoA; alpha-Pinene-oxide; 5-Oxo-1,2-campholide; (+)-Bornane-2,5-dione; 3-Methylcrotonyl-CoA; (+)-exo-5-Hydroxycamphor; (Z)-2-Methyl-5-isopropylhexa-2,5-dienal; 3-Hydroxy-3-(4-methylpent-3-en-1-yl)glutaryl-CoA; [(1R)-2,2,3-Trimethyl-5-oxocyclopent-3-enyl]acetyl-CoA; cis-Citral; (R)-(+)-Citronellal; beta-Citronellol; Nerol; alpha-Pinene; Pinocarvone; (S)-(-)-Citronellal; (-)-Citronellol; Myrtenol; Myrtenal; Myrtenic acid; Pinocarveol; trans-2-Methyl-5-isopropylhexa-2,5-dienal; trans-2-Methyl-5-isopropylhexa-2,5-dienoic acid; cis-2-Methyl-5-isopropylhexa-2,5-dienoic acid; trans-2-Methyl-5-isopropylhexa-2,5-dienoyl-CoA; cis-2-Methyl-5-isopropylhexa-2,5-dienoyl-CoA; 3-Hydroxy-2,6-dimethyl-5-methylene-heptanoyl-CoA; 2,6-Dimethyl-5-methylene-3-oxo-heptanoyl-CoA; 3-Isopropylbut-3-enoyl-CoA; 3-Isopropyl-3-butenoic acid; Geranic acid; Citronellate; Citronellyl-CoA; trans-Geranyl-CoA; 7-Methyl-3-oxo-6-octenoyl-CoA; (2E)-5-Methylhexa-2,4-dienoyl-CoA; 3-Hydroxy-5-methylhex-4-enoyl-CoA; 5-Methylhex-4-enoyl-CoA; 5-Methyl-3-oxo-4-hexenoyl-CoA; [(1R)-2,2,3-Trimethyl-5-oxocyclopent-3-enyl]acetate; Bornane-2,6-dione; [(2R)-3,3,4-Trimethyl-6-oxo-3,6-dihydro-1H-pyran-2-yl]acetyl-CoA; (+)-6-exo-Hydroxycamphor; (+)-6-endo-Hydroxycamphor; [(1S)-4-Hydroxy-2,2,3-trimethylcyclopent-3-enyl]acetate; (-)-Bornane-2,5-dione; (-)-5-Oxo-1,2-campholide; (-)-3-exo-Hydroxycamphor

## Related pathways
Valine, leucine and isoleucine degradation
